Inositol phosphate metabolism - Leishmania panamensis
KEGG pathway lpan00562
Organism: Leishmania panamensis (Eukaryotes > Protists > Euglenozoa > Kinetoplasts)
Projected from a reference pathway through KEGG orthologs, so not all of it need apply to this organism.
Only part of this genome's gene assignments is listed here.
Class: Metabolism > Carbohydrate metabolism

Inositol phosphate metabolism, PI=> PIP2 => Ins(1,4,5)P3 => Ins(1,3,4,5)P4 (module M00130, partly present):
1) 1-Phosphatidyl-D-myo-inositol => 1-Phosphatidyl-1D-myo-inositol 4-phosphate. ATP + 1-Phosphatidyl-D-myo-inositol <=> ADP + 1-Phosphatidyl-1D-myo-inositol 4-phosphate (R03361, EC 2.7.1.67). Catalysed by phosphatidylinositol 4-kinase A: LPMP_291500; phosphatidylinositol 4-kinase B: LPMP_203300.
2) 1-Phosphatidyl-1D-myo-inositol 4-phosphate => 1-Phosphatidyl-D-myo-inositol 4,5-bisphosphate. ATP + 1-Phosphatidyl-1D-myo-inositol 4-phosphate <=> ADP + 1-Phosphatidyl-D-myo-inositol 4,5-bisphosphate (R03469, EC 2.7.1.68). Catalysed by 1-phosphatidylinositol-4-phosphate 5-kinase: LPMP_202790.
3) 1-Phosphatidyl-D-myo-inositol 4,5-bisphosphate => D-myo-Inositol 1,4,5-trisphosphate. Reaction R03435.
4) D-myo-Inositol 1,4,5-trisphosphate => 1D-myo-Inositol 1,3,4,5-tetrakisphosphate. Reaction R03433.

Inositol phosphate metabolism, Ins(1,3,4,5)P4 => Ins(1,3,4)P3 => myo-inositol (module M00131, partly present):
1) 1D-myo-Inositol 1,3,4,5-tetrakisphosphate => 1D-myo-Inositol 1,3,4-trisphosphate. 1D-myo-Inositol 1,3,4,5-tetrakisphosphate + H2O <=> 1D-myo-Inositol 1,3,4-trisphosphate + Orthophosphate (R03430, EC 3.1.3.56). Catalysed by inositol polyphosphate 5-phosphatase INPP5A: LPMP_111020.
2) 1D-myo-Inositol 1,3,4-trisphosphate => D-myo-Inositol 3,4-bisphosphate. 1D-myo-Inositol 1,3,4-trisphosphate + H2O <=> D-myo-Inositol 3,4-bisphosphate + Orthophosphate (R03427, EC 3.1.3.57). Catalysed by inositol polyphosphate 1-phosphatase: LPMP_312790.
3) D-myo-Inositol 3,4-bisphosphate => 1D-myo-Inositol 3-phosphate. Reaction R04372.
4) 1D-myo-Inositol 3-phosphate => myo-Inositol. Reaction R01187.

Further reactions:
* Glycerone phosphate => D-Glyceraldehyde 3-phosphate. D-Glyceraldehyde 3-phosphate <=> Glycerone phosphate (R01015, EC 5.3.1.1). Catalysed by triosephosphate isomerase (TIM): LPMP_240830.
* 1-Phosphatidyl-D-myo-inositol => 1-Phosphatidyl-1D-myo-inositol 3-phosphate. ATP + 1-Phosphatidyl-D-myo-inositol <=> ADP + 1-Phosphatidyl-1D-myo-inositol 3-phosphate (R03362, EC 2.7.1.137). Catalysed by phosphatidylinositol 3-kinase: LPMP_241990.
* D-myo-Inositol 1,4,5-trisphosphate => 1D-myo-Inositol 1,4-bisphosphate. D-myo-Inositol 1,4,5-trisphosphate + H2O <=> 1D-myo-Inositol 1,4-bisphosphate + Orthophosphate (R03394, EC 3.1.3.56). Catalysed by inositol polyphosphate 5-phosphatase INPP5A: LPMP_111020.
* 1D-myo-Inositol 1,4-bisphosphate => myo-Inositol 4-phosphate. 1D-myo-Inositol 1,4-bisphosphate + H2O <=> myo-Inositol 4-phosphate + Orthophosphate (R03393, EC 3.1.3.57). Catalysed by inositol polyphosphate 1-phosphatase: LPMP_312790.
